Ligand: PROK2
Organism: Sus scrofa

Receptors in cell-cell communication lists:
1. PROKR1: listed by ConnectomeDB2025; inferred from the human pair; PMID 12054613, 15772293
2. PROKR2: listed by ConnectomeDB2025; inferred from the human pair; PMID 12024206, 12054613, 15772293